L-glutamate biosynthesis V

Organism: Rosa chinensis
Source: RchinensisCyc enzyme list, placed on PMN pathways by enzyme name (computationally predicted pathway/genome database)

Steps:
1. 2 L-glutamate + 2 oxidized ferredoxin [iron-sulfur] cluster <=> 2-oxoglutarate + L-glutamine + 2 reduced ferredoxin [iron-sulfur] cluster + 2 H+ (EC 1.4.7.1; GLUTAMATE-SYNTHASE-FERREDOXIN-RXN)
   enzyme: glutamate synthase (ferredoxin), encoded by RcHm_v2.0_Chr2g0125471

Genes (1): RcHm_v2.0_Chr2g0125471

Identifier: PWY-4341
Pathway class: L-glutamate Biosynthesis
Evidence in the reference record: computational

Summary (from the reference record of this pathway):
Glutamate synthase (glutamine-oxoglutarate aminotransferase, GOGAT) is an important enzyme involved in ammonia (nitrogen) assimilation. Arabidopsis, like many other plants, has both NADH-dependent and Ferredoxin-dependent GOGAT (Fd-GOGAT). The ferredoxin-dependent GOGAT is the predominant form found in Arabidopsis. There are two genes in Arabidopsis encoding Fd-GOGAT. GLU1 is primarily expressed in the leaves and its expression is induced by light and sucrose, whereas GLU2 is preferentially expressed in roots. GLU1 plays a major role in assimilating the large amount of ammonia released from photorespiration and is also involved in primary nitrogen assimilation in leaves. GLU2 may be involved in primary nitrogen assimilation in roots.
